# Ubiquinone and other terpenoid-quinone biosynthesis - Bradyrhizobium pachyrhizi
KEGG pathway bpah00130
Organism: Bradyrhizobium pachyrhizi (Prokaryotes > Bacteria > Alphaproteobacteria > Bradyrhizobium)
Derived from the reference map by orthology, which does not show that the pathway is active here.
Class: Metabolism > Metabolism of cofactors and vitamins

## Ubiquinone biosynthesis, prokaryotes, chorismate (+ polyprenyl-PP) => ubiquinol (module M00117, partly present)
(1) Chorismate <=> 4-Hydroxybenzoate. Reaction R01302. No gene is listed for this step.
(2) 4-Hydroxybenzoate + all-trans-Polyprenyl diphosphate => 4-Hydroxy-3-polyprenylbenzoate. all-trans-Polyprenyl diphosphate + 4-Hydroxybenzoate <=> 4-Hydroxy-3-polyprenylbenzoate + Diphosphate (R05000, EC 2.5.1.39). Catalysed by 4-hydroxybenzoate polyprenyltransferase: ubiA (QA639_07390).
(3) 4-Hydroxy-3-polyprenylbenzoate => 2-Polyprenylphenol. Reaction R04985. No gene is listed for this step.
(4) 2-Polyprenylphenol => 2-Polyprenyl-6-hydroxyphenol. Reaction R08768. No gene is listed for this step.
(5) 2-Polyprenyl-6-hydroxyphenol => 2-Polyprenyl-6-methoxyphenol. 2-Polyprenyl-6-hydroxyphenol + S-Adenosyl-L-methionine <=> 2-Polyprenyl-6-methoxyphenol + S-Adenosyl-L-homocysteine (R08769, EC 2.1.1.222). Catalysed by 2-polyprenyl-6-hydroxyphenyl methylase / 3-demethylubiquinone-9 3-methyltransferase: ubiG (QA639_40935).
(6) 2-Polyprenyl-6-methoxyphenol => 2-Methoxy-6-all-trans-polyprenyl-1,4-benzoquinol. 2-Polyprenyl-6-methoxyphenol + Oxygen <=> 2-Methoxy-6-all-trans-polyprenyl-1,4-benzoquinol + H2O (R12658, EC 1.14.13.-). Catalysed by 2-octaprenyl-6-methoxyphenol hydroxylase: QA639_01215, QA639_22595.
(7) 2-Methoxy-6-all-trans-polyprenyl-1,4-benzoquinol => 5-Methoxy-2-methyl-3-(all-trans-polyprenyl)benzene-1,4-diol. S-Adenosyl-L-methionine + 2-Methoxy-6-all-trans-polyprenyl-1,4-benzoquinol <=> S-Adenosyl-L-homocysteine + 5-Methoxy-2-methyl-3-(all-trans-polyprenyl)benzene-1,4-diol (R09737, EC 2.1.1.201). Catalysed by demethylmenaquinone methyltransferase / 2-methoxy-6-polyprenyl-1,4-benzoquinol methylase: ubiE (QA639_00350).
(8) 5-Methoxy-2-methyl-3-(all-trans-polyprenyl)benzene-1,4-diol => 3-Demethylubiquinol. Reaction R12067. No gene is listed for this step.
(9) 3-Demethylubiquinol => Ubiquinol. S-Adenosyl-L-methionine + 3-Demethylubiquinol <=> S-Adenosyl-L-homocysteine + Ubiquinol (R12657, EC 2.1.1.64). Catalysed by 2-polyprenyl-6-hydroxyphenyl methylase / 3-demethylubiquinone-9 3-methyltransferase: ubiG.

## Further reactions
  Demethylmenaquinol => Menaquinol. Demethylmenaquinol + S-Adenosyl-L-methionine <=> Menaquinol + S-Adenosyl-L-homocysteine (R09736, EC 2.1.1.163). Catalysed by demethylmenaquinone methyltransferase / 2-methoxy-6-polyprenyl-1,4-benzoquinol methylase: ubiE.
  Phylloquinone => Phylloquinol. Phylloquinone + NADH + H+ <=> Phylloquinol + NAD+ (R03816, EC 1.6.5.2). Catalysed by NAD(P)H dehydrogenase (quinone): QA639_11780; NAD(P)H dehydrogenase (quinone): wrbA (QA639_07110).
  Menaquinone => Menaquinol. Menaquinone + H+ + NADH <=> Menaquinol + NAD+ (R02964, EC 1.6.5.2). Catalysed by NAD(P)H dehydrogenase (quinone): QA639_11780; NAD(P)H dehydrogenase (quinone): wrbA.
  3-(4-Hydroxyphenyl)pyruvate => Homogentisate. 3-(4-Hydroxyphenyl)pyruvate + Oxygen <=> Homogentisate + CO2 (R02521, EC 1.13.11.27). Catalysed by 4-hydroxyphenylpyruvate dioxygenase: hppD (QA639_02635).
  4-Hydroxybenzoyl-CoA => 4-Hydroxybenzoate. 4-Hydroxybenzoyl-CoA + H2O <=> 4-Hydroxybenzoate + CoA (R01301, EC 3.1.2.23). Catalysed by 4-hydroxybenzoyl-CoA thioesterase: QA639_39395.
  2-Polyprenyl-6-methoxyphenol + Oxygen <=> 2-Polyprenyl-6-methoxy-1,4-benzoquinone + H2O (R08773, EC 1.14.13.-). Catalysed by 2-octaprenyl-6-methoxyphenol hydroxylase: QA639_01215, QA639_22595.
  2-Polyprenyl-6-methoxy-1,4-benzoquinone + S-Adenosyl-L-methionine <=> 2-Polyprenyl-3-methyl-6-methoxy-1,4-benzoquinone + S-Adenosyl-L-homocysteine (R08774). Catalysed by demethylmenaquinone methyltransferase / 2-methoxy-6-polyprenyl-1,4-benzoquinol methylase: ubiE.
